Ent-kaurene biosynthesis

Organism: Panicum hallii var. hallii ("HAL2")
Source: Plant Reactome R-PHH-1119348; GO: ent-kaurene biosynthetic process (GO:0033332)

Inferred computationally, by protein orthology, from the curated rice pathway; names of forms and residue numbers follow that pathway's proteins.

Parent pathway: Secondary metabolism

Steps in order:

Step 1: ent-copalyl diphosphate synthase
Inputs: geranylgeranyl diphosphate
Outputs: ent-copalyl diphosphate
Compartment: plastid stroma
Catalysed by: GQ55_9G249200 [chloroplast], ent-copalyl diphosphate synthase activity (EC 5.5.1.13)
Where:
  geranylgeranyl diphosphate = 2-trans,6-trans,10-trans-geranylgeranyl diphosphate
  ent-copalyl diphosphate = 5beta,9alpha,10alpha-labda-8(20),13-dien-15-yl diphosphate
Leads to: step 2

Step 2: Ent-kaurene synthase
Inputs: ent-copalyl diphosphate [plastid stroma]
Outputs: PPi [chloroplast] + ent-kaur-16-ene [plastid stroma]
Catalysed by: GQ55_7G279600 [chloroplast], ent-kaurene synthase activity (EC 4.2.3.19)
Where:
  ent-kaur-16-ene = ent-kaurene

Members (2): GQ55_7G279600, GQ55_9G249200